A KEGG organism pathway
Organism: Variovorax xiamenensis (Prokaryotes > Bacteria > Betaproteobacteria > Variovorax)
The steps and any description are KEGG's general ones. This genome's genes are matched to them by orthology.
Only part of this genome's gene assignments is listed here.

Genes:
- petA (SFB74_07210): ubiquinol-cytochrome c reductase iron-sulfur subunit [K00411; EC 7.1.1.8]
- rocF (SFB74_29865): arginase [K01476; EC 3.5.3.1]

Name of this pathway: Efferocytosis - Variovorax xiamenensis
KEGG pathway vaw04148
Class: Cellular Processes > Transport and catabolism
